# Cytoskeleton organisation > actin and tubulin folding > CCT chaperonin folding complex > subunit beta (CCT2)

Organism: Oryza alta
Source: MapMan bin assignment (PLAZA 5.0)

Genes assigned to this bin (4):
- GWHGAZTO085044
- GWHGAZTO075478
- GWHGAZTO036107
- GWHGAZTO025511

Identifier: 20.3.1.2
Parent bin: Cytoskeleton organisation > actin and tubulin folding > CCT chaperonin folding complex
